Organism: Drosophila melanogaster
Source: FlyCyc (gene list; steps from MetaCyc) (computationally predicted pathway/genome database)

Reaction steps:
1. ammonium + L-glutamate + ATP => H+ + L-glutamine + ADP + phosphate (EC 6.3.1.2)

Genes (3): Gs2, Gs2-RC, Gs1

The pathway described above is: glutamine biosynthesis I

Identifier: GLNSYN-PWY
Synonyms: L-glutamine - L-glutamate pathway
Pathway class: Ammonia Assimilation; L-glutamine Biosynthesis
Part of: ammonia assimilation cycle I
Linked pathways: L-glutamate -> L-glutamate Biosynthesis
Expected taxonomic range: Eukaryota; Bacteria; Archaea
References: PMID 16237031, 8096645, 16884924, 17020556, 11585846

Summary (from the reference record of this pathway):
General background

The amino acid glutamine is a constituent of proteins and a nitrogen donor for many biosynthetic reactions, including the biosynthesis of amino acids, purines, pyrimidines, glucosamime and carbamoyl phosphate. The biosynthesis of glutamine is catalyzed by glutamine synthetase, a key enzyme of nitrogen metabolism found in all domains of life. Phylogenetic analysis of glutamine synthetase genes has suggested that they are among the oldest functioning genes in the history of evolution [PMID 8096645]. In microorganisms and plants, glutamine synthetase (also known as GS) has a role in ammonia assimilation in combination with glutamate synthase (glutamine: α-oxoglutarate aminotransferase, or GOGAT) as indicated by the pathway links and pathways ammonia assimilation cycle III and superpathway of ammonia assimilation (plants)). This is known as the GS/GOGAT pathway [Gottschalk86].

About this pathway

Three types of glutamine synthetases have been described, differing in number of subunits. The active site residues of all three types are conserved.

Glutamine synthetase type I is found mostly in bacteria and archaea, including Escherichia coli K-12 and Salmonella enterica enterica serovar Typhimurium (reviewed in [PMID 11585846]). It is a well-studied homododecamer built from two back-to-back hexameric rings.

Glutamine synthetase type II is found mostly in eukaryotes and some soil bacteria, but it has also been described in the halophilic archaeon Haloferax mediterranei [PMID 17020556, 16884924]. It is a homooctamer.

Glutamine synthetase type III has been described in anaerobic bacteria (such as Ruminococcus albus 8) and cyanobacteria, and is generally a homohexamer [PMID 16237031].
